Organism: Mariprofundus erugo. Proteins placed by automatic annotation (unreviewed entries).

Member: D-alanine--D-alanine ligase (EC 6.3.2.4). Genes: ddl (FEF65_04490, A0A5R9GVY2)
  2 D-alanine + ATP = D-alanyl-D-alanine + ADP + phosphate + H(+) [RHEA:11224]
Member: UDP-N-acetylmuramate dehydrogenase (EC 1.3.1.98). Genes: murB (FEF65_04485, A0A5R9GPP2)
  UDP-N-acetyl-alpha-D-muramate + NADP(+) = UDP-N-acetyl-3-O-(1-carboxyvinyl)-alpha-D-glucosamine + NADPH + H(+) [RHEA:12248]
Member: glutamate racemase (EC 5.1.1.3). Genes: murI (FEF65_05090, A0A5R9GRV6)
  L-glutamate = D-glutamate [RHEA:12813]
Member: UDP-N-acetylmuramoyl-L-alanine--D-glutamate ligase (EC 6.3.2.9). Genes: murD (FEF65_04465, A0A5R9GQ13)
  UDP-N-acetyl-alpha-D-muramoyl-L-alanine + D-glutamate + ATP = UDP-N-acetyl-alpha-D-muramoyl-L-alanyl-D-glutamate + ADP + phosphate + H(+) [RHEA:16429]
Member: UDP-N-acetylglucosamine 1-carboxyvinyltransferase (EC 2.5.1.7). Genes: murA (FEF65_01370, A0A5R9H3E2)
  phosphoenolpyruvate + UDP-N-acetyl-alpha-D-glucosamine = UDP-N-acetyl-3-O-(1-carboxyvinyl)-alpha-D-glucosamine + phosphate [RHEA:18681]
Member: UDP-N-acetylmuramate--L-alanine ligase (EC 6.3.2.8). Genes: murC (FEF65_04480, A0A5R9GT67)
  UDP-N-acetyl-alpha-D-muramate + L-alanine + ATP = UDP-N-acetyl-alpha-D-muramoyl-L-alanine + ADP + phosphate + H(+) [RHEA:23372]
Member: peptidoglycan glycosyltransferase (EC 2.4.99.28). Genes: mtgA (FEF65_11180, A0A5R9GMK3), rodA (FEF65_08390, A0A5R9GPU1), FEF65_04770 (A0A5R9GRX9)
  [GlcNAc-(1->4)-Mur2Ac(oyl-L-Ala-gamma-D-Glu-L-Lys-D-Ala-D-Ala)](n)-di-trans,octa-cis-undecaprenyl diphosphate + beta-D-GlcNAc-(1->4)-Mur2Ac(oyl-L-Ala-gamma-D-Glu-L-Lys-D-Ala-D-Ala)-di-trans,octa-cis-undecaprenyl diphosphate = [GlcNAc-(1->4)-Mur2Ac(oyl-L-Ala-gamma-D-Glu-L-Lys-D-Ala-D-Ala)](n+1)-di-trans,octa-cis-undecaprenyl diphosphate + di-trans,octa-cis-undecaprenyl diphosphate + H(+) [RHEA:23708]
Member: UDP-N-acetylmuramoyl-tripeptide--D-alanyl-D-alanine ligase (EC 6.3.2.10). Genes: FEF65_04455 (A0A5R9GPP7)
  D-alanyl-D-alanine + UDP-N-acetyl-alpha-D-muramoyl-L-alanyl-gamma-D-glutamyl-meso-2,6-diaminopimelate + ATP = UDP-N-acetyl-alpha-D-muramoyl-L-alanyl-gamma-D-glutamyl-meso-2,6-diaminopimeloyl-D-alanyl-D-alanine + ADP + phosphate + H(+) [RHEA:28374]
Member: phospho-N-acetylmuramoyl-pentapeptide-transferase (EC 2.7.8.13). Genes: mraY (FEF65_04460, A0A5R9GWE8)
  UDP-N-acetyl-alpha-D-muramoyl-L-alanyl-gamma-D-glutamyl-meso-2,6-diaminopimeloyl-D-alanyl-D-alanine + di-trans,octa-cis-undecaprenyl phosphate = di-trans,octa-cis-undecaprenyl diphospho-N-acetyl-alpha-D-muramoyl-L-alanyl-D-glutamyl-meso-2,6-diaminopimeloyl-D-alanyl-D-alanine + UMP [RHEA:28386]
Member: undecaprenyldiphospho-muramoylpentapeptide beta-N-acetylglucosaminyltransferase (EC 2.4.1.227). Genes: murG (FEF65_04475, A0A5R9GZI5)
  di-trans,octa-cis-undecaprenyl diphospho-N-acetyl-alpha-D-muramoyl-L-alanyl-D-glutamyl-meso-2,6-diaminopimeloyl-D-alanyl-D-alanine + UDP-N-acetyl-alpha-D-glucosamine = di-trans,octa-cis-undecaprenyl diphospho-[N-acetyl-alpha-D-glucosaminyl-(1->4)]-N-acetyl-alpha-D-muramoyl-L-alanyl-D-glutamyl-meso-2,6-diaminopimeloyl-D-alanyl-D-alanine + UDP + H(+) [RHEA:31227]
Other members. Genes: FEF65_06775 (A0A5R9GMK5), FEF65_09190 (A0A5R9GP25), murJ (FEF65_02075, A0A5R9GQF6), FEF65_04450 (A0A5R9GQQ2), FEF65_02350 (A0A5R9GRM6)

Pathway: peptidoglycan biosynthesis (cell wall biogenesis) in Mariprofundus erugo.
